MapMan bin: RNA biosynthesis > DNA-dependent RNA polymerase (Pol) complexes > Pol IV catalytic components > subunit 2
Species: Setaria viridis
Database: MapMan bin assignment (PLAZA 5.0)
Identifier: 15.1.4.2
Parent bin: RNA biosynthesis > DNA-dependent RNA polymerase (Pol) complexes > Pol IV catalytic components

Genes assigned to this bin (2):
- LOC117859914 (DNA-directed RNA polymerase D subunit 2b)
- LOC117863786 (DNA-directed RNA polymerases IV and V subunit 2)
